Pyrimidine catabolism in Streptococcus constellatus subsp pharyngis SK1060
Subsystem of AGORA2 Streptococcus constellatus subsp pharyngis SK1060, a genome-scale metabolic model of Streptococcus constellatus subsp pharyngis SK1060, version 2.01. It holds 10 reactions and 9 genes.

- dCMP + H2O + H+ => dUMP + Ammonium in the cytosol. dCMP deaminase irreversible, encoded by g.23362.CDS.859.
- dCTP + 2 H2O => dUMP + Ammonium + Diphosphate in the cytosol. dCTP aminohydrolase (dUMP-forming), encoded by g.23362.CDS.226.
- Deoxycytidine + H2O + H+ => Deoxyuridine + Ammonium in the cytosol. Deoxycytidine Deaminase (EC 3.5.4.5), encoded by ((g.23362.CDS.226)) or ((g.23362.CDS.1918)).
- dUTP + H2O => dUMP + H+ + Diphosphate in the cytosol. DUTP Diphosphatase (EC 3.6.1.-, 3.6.1.23, 3.6.1.9), encoded by ((g.23362.CDS.1549)) or ((g.23362.CDS.148)).
- dTMP + H2O => phosphate + Thymidine in the cytosol. 5-Nucleotidase (dTMP) (EC 3.1.3.35, 3.1.3.5, 3.1.3.89), no gene assigned.
- 5,6-dihydrouracil + NAD+ => H+ + NADH + uracil in the cytosol. 5, 6-Dihydrouracil:NAD+ Oxidoreductase (EC 1.3.1.1), encoded by g.23362.CDS.1439 or g.23362.CDS.1174.
- phosphate + Uridine <=> alpha-D-Ribose 1-phosphate + uracil in the cytosol. Pyrimidine-Nucleoside Phosphorylase (Uracil) (EC 2.4.2.2, 2.4.2.3), encoded by ((g.23362.CDS.372)) or ((g.23362.CDS.1754)).
- cytosine + alpha-D-Ribose 1-phosphate => Cytidine + phosphate in the cytosol. pyrimidine-nucleoside phosphorylase (cytosine) (EC 2.4.2.2), encoded by g.23362.CDS.372.
- Cytidine + H2O + H+ => Ammonium + Uridine in the cytosol. Cytidine Deaminase (EC 3.5.4.5), encoded by ((g.23362.CDS.226)) or ((g.23362.CDS.1918)).
- H+ + NADH + Thymine => 5,6-dihydrothymine + NAD+ in the cytosol. 5, 6-Dihydrothymine:NAD+ Oxidoreductase (EC 1.3.1.1), encoded by g.23362.CDS.1439 or g.23362.CDS.1174.